Clusters of the STRING functional association network
Organism: Hyphopichia burtonii NRRL Y-1933

GTP hydrolysis and joining of the 60S ribosomal subunit: HYPBUDRAFT_151045, A0A1E4RCA7, HYPBUDRAFT_154248, A0A1E4RD77, A0A1E4RDI3, A0A1E4RDJ4, A0A1E4RDR2, HYPBUDRAFT_163006, A0A1E4RDV9, A0A1E4REB5, A0A1E4REC5, A0A1E4REG5, A0A1E4REH0, HYPBUDRAFT_150305, HYPBUDRAFT_112184, A0A1E4RFR2, A0A1E4RFY4, A0A1E4RG40, A0A1E4RG50, A0A1E4RGF1, A0A1E4RGF3, A0A1E4RGH5, RPS0, A0A1E4RGX8, A0A1E4RH75, A0A1E4RHB6, A0A1E4RHH0, A0A1E4RIA9, A0A1E4RIZ8, A0A1E4RJI8, A0A1E4RKM5, A0A1E4RLB9, A0A1E4RLS3, A0A1E4RN10, A0A1E4RN49, A0A1E4RPD9, A0A1E4RPW6, A0A1E4RPX4, A0A1E4RPZ6, A0A1E4RQL2, A0A1E4RQY2, A0A1E4RQY7, A0A1E4RQZ0, A0A1E4RR23, A0A1E4RRL4, A0A1E4RRW0, A0A1E4RSC1, HYPBUDRAFT_103489, A0A1E4RSY7, A0A1E4RT36, A0A1E4RT94, A0A1E4RTA8, HYPBUDRAFT_134059
Cytosolic large ribosomal subunit, and Ribosomal protein L3: A0A1E4RCA7, A0A1E4RD77, A0A1E4RDJ4, A0A1E4RDR2, HYPBUDRAFT_163006, A0A1E4RDV9, A0A1E4REG5, HYPBUDRAFT_150305, HYPBUDRAFT_112184, A0A1E4RFR2, A0A1E4RFY4, A0A1E4RG50, A0A1E4RGF1, A0A1E4RGH5, A0A1E4RH75, A0A1E4RHB6, A0A1E4RHH0, A0A1E4RIZ8, A0A1E4RLB9, A0A1E4RN10, A0A1E4RN49, A0A1E4RQL2, A0A1E4RQZ0, A0A1E4RR23, A0A1E4RRL4, A0A1E4RRW0, A0A1E4RT36, A0A1E4RT94, A0A1E4RTA8, HYPBUDRAFT_134059
Cytosolic large ribosomal subunit: A0A1E4RCA7, A0A1E4RDJ4, A0A1E4RDR2, HYPBUDRAFT_163006, A0A1E4RDV9, A0A1E4REG5, HYPBUDRAFT_150305, HYPBUDRAFT_112184, A0A1E4RFR2, A0A1E4RFY4, A0A1E4RGF1, A0A1E4RGH5, A0A1E4RH75, A0A1E4RHH0, A0A1E4RLB9, A0A1E4RN10, A0A1E4RN49, A0A1E4RQL2, A0A1E4RQZ0, A0A1E4RRL4, A0A1E4RT36, A0A1E4RT94, A0A1E4RTA8, HYPBUDRAFT_134059
Cytosolic large ribosomal subunit: A0A1E4RCA7, A0A1E4RDJ4, HYPBUDRAFT_163006, A0A1E4RDV9, A0A1E4REG5, HYPBUDRAFT_112184, A0A1E4RFR2, A0A1E4RFY4, A0A1E4RGF1, A0A1E4RGH5, A0A1E4RH75, A0A1E4RN49, A0A1E4RQL2, A0A1E4RQZ0, A0A1E4RT36, A0A1E4RT94, HYPBUDRAFT_134059
Histone deacetylase binding, and Activation of the AP-1 family of transcription factors: A0A1E4RBR4, A0A1E4RGI6, A0A1E4RM82, A0A1E4RPE0, A0A1E4RQD0
Mixed, incl. Ribosomal protein L3, and Ribosomal protein L1: A0A1E4RDR2, HYPBUDRAFT_150305, A0A1E4RHH0, A0A1E4RLB9, A0A1E4RTA8
Mixed, incl. Ribosomal protein S9, and Ribosomal protein L23: A0A1E4RD77, A0A1E4RG50, A0A1E4RHB6, A0A1E4RIZ8, A0A1E4RR23, A0A1E4RRW0
Cytosolic small ribosomal subunit, and Ribosomal protein S14: HYPBUDRAFT_154248, A0A1E4RDI3, A0A1E4REB5, A0A1E4REC5, A0A1E4REH0, A0A1E4RG40, A0A1E4RGF3, RPS0, A0A1E4RGX8, A0A1E4RIA9, A0A1E4RKM5, A0A1E4RLS3, A0A1E4RPD9, A0A1E4RPW6, A0A1E4RPX4, A0A1E4RPZ6, A0A1E4RQY2, A0A1E4RQY7, A0A1E4RSC1, A0A1E4RSY7
Cytosolic small ribosomal subunit: A0A1E4RDI3, RPS0, A0A1E4RGX8, A0A1E4RIA9, A0A1E4RPD9, A0A1E4RPW6, A0A1E4RPX4, A0A1E4RSY7
Mixed, incl. Ribosomal_S15, and Ribosomal protein S8e: A0A1E4REC5, A0A1E4RG40, A0A1E4RGF3, A0A1E4RLS3, A0A1E4RPZ6, A0A1E4RQY2, A0A1E4RQY7, A0A1E4RSC1
Mixed, incl. Ribosomal protein L21e, and Ribosomal protein L34e: HYPBUDRAFT_153954, HYPBUDRAFT_85075, HYPBUDRAFT_112349, HYPBUDRAFT_149014, HYPBUDRAFT_89170
Elongation Factor 3, chromodomain-like insertion superfamily, and rRNA-binding: A0A1E4REY8, A0A1E4RFM7, HYPBUDRAFT_152686, A0A1E4RNT0, HYPBUDRAFT_151326
Mixed, incl. Ribosomal protein S10, and Ribosomal protein S13: A0A1E4RCI8, HYPBUDRAFT_149274, HYPBUDRAFT_147838, A0A1E4RMQ2, A0A1E4RR41
Histone deacetylase complex, and Sds3-like: A0A1E4RBP5, HYPBUDRAFT_233770, HYPBUDRAFT_153769, HYPBUDRAFT_113615, A0A1E4RE90, HYPBUDRAFT_153889, HYPBUDRAFT_153686, A0A1E4RGA2, HYPBUDRAFT_167274, A0A1E4RH22, HYPBUDRAFT_139437, A0A1E4RIQ8, HYPBUDRAFT_152780, A0A1E4RLV2, A0A1E4RMC7, A0A1E4RMI0, A0A1E4RPA4, A0A1E4RPH4, HYPBUDRAFT_104505, A0A1E4RPT8, HYPBUDRAFT_164221, HYPBUDRAFT_95733, A0A1E4RR99, HYPBUDRAFT_151605, A0A1E4RT57, A0A1E4RTC5
Sin3-type complex, and FAS1 domain: HYPBUDRAFT_153769, HYPBUDRAFT_113615, A0A1E4RE90, HYPBUDRAFT_167274, A0A1E4RH22, HYPBUDRAFT_139437, A0A1E4RIQ8, HYPBUDRAFT_152780, A0A1E4RMC7, A0A1E4RPA4, HYPBUDRAFT_104505, A0A1E4RR99, A0A1E4RT57, A0A1E4RTC5
Signal recognition particle: HYPBUDRAFT_130086, A0A1E4RDD3, A0A1E4RG26, HYPBUDRAFT_153351, HYPBUDRAFT_87340, HYPBUDRAFT_165791
Mixed, incl. FAS1 domain, and Rpd3S/Clr6-CII complex: HYPBUDRAFT_153769, HYPBUDRAFT_113615, A0A1E4RMC7, HYPBUDRAFT_104505, A0A1E4RT57
Organellar ribosome: A0A1E4RBP4, HYPBUDRAFT_159085, HYPBUDRAFT_94752, HYPBUDRAFT_8275, HYPBUDRAFT_114928, HYPBUDRAFT_112963, A0A1E4RET6, A0A1E4RF15, HYPBUDRAFT_157959, HYPBUDRAFT_7371, A0A1E4RFW4, A0A1E4RFY2, A0A1E4RGW9, HYPBUDRAFT_153335, HYPBUDRAFT_157032, HYPBUDRAFT_153076, A0A1E4RIU2, HYPBUDRAFT_139876, HYPBUDRAFT_153156, HYPBUDRAFT_153148, HYPBUDRAFT_92625, A0A1E4RJL6, HYPBUDRAFT_152411, A0A1E4RJU9, HYPBUDRAFT_152453, HYPBUDRAFT_156351, A0A1E4RK76, HYPBUDRAFT_152597, A0A1E4RLR8, A0A1E4RMD9, HYPBUDRAFT_119630, HYPBUDRAFT_134338, HYPBUDRAFT_152006, HYPBUDRAFT_152095, A0A1E4RNJ9, A0A1E4RNL7, HYPBUDRAFT_147398, HYPBUDRAFT_147475, HYPBUDRAFT_165506, HYPBUDRAFT_152247, HYPBUDRAFT_152301, HYPBUDRAFT_152318, A0A1E4RPJ5, HYPBUDRAFT_131880, HYPBUDRAFT_97394, HYPBUDRAFT_132336, HYPBUDRAFT_159566, HYPBUDRAFT_132217, A0A1E4RRY0, HYPBUDRAFT_159826, HYPBUDRAFT_119215
Organellar ribosome: A0A1E4RBP4, HYPBUDRAFT_159085, HYPBUDRAFT_8275, HYPBUDRAFT_114928, HYPBUDRAFT_112963, A0A1E4RET6, HYPBUDRAFT_157959, HYPBUDRAFT_7371, A0A1E4RFW4, A0A1E4RFY2, A0A1E4RGW9, HYPBUDRAFT_153335, HYPBUDRAFT_157032, HYPBUDRAFT_153076, A0A1E4RIU2, HYPBUDRAFT_139876, HYPBUDRAFT_153156, HYPBUDRAFT_153148, HYPBUDRAFT_92625, A0A1E4RJL6, HYPBUDRAFT_152411, A0A1E4RJU9, HYPBUDRAFT_152453, HYPBUDRAFT_156351, A0A1E4RK76, HYPBUDRAFT_152597, A0A1E4RLR8, A0A1E4RMD9, HYPBUDRAFT_119630, HYPBUDRAFT_152006, HYPBUDRAFT_152095, A0A1E4RNJ9, HYPBUDRAFT_147398, HYPBUDRAFT_147475, HYPBUDRAFT_165506, HYPBUDRAFT_152247, HYPBUDRAFT_152301, HYPBUDRAFT_152318, A0A1E4RPJ5, HYPBUDRAFT_131880, HYPBUDRAFT_97394, HYPBUDRAFT_132336, HYPBUDRAFT_132217, A0A1E4RRY0, HYPBUDRAFT_159826
Organellar ribosome: A0A1E4RBP4, HYPBUDRAFT_159085, HYPBUDRAFT_8275, HYPBUDRAFT_114928, HYPBUDRAFT_112963, A0A1E4RFW4, HYPBUDRAFT_153335, HYPBUDRAFT_153076, HYPBUDRAFT_153148, HYPBUDRAFT_92625, A0A1E4RJL6, A0A1E4RJU9, HYPBUDRAFT_152453, HYPBUDRAFT_156351, A0A1E4RK76, HYPBUDRAFT_152597, A0A1E4RLR8, HYPBUDRAFT_152006, A0A1E4RNJ9, HYPBUDRAFT_147398, HYPBUDRAFT_152318, A0A1E4RPJ5, HYPBUDRAFT_131880, HYPBUDRAFT_132336, HYPBUDRAFT_132217, A0A1E4RRY0
Organellar small ribosomal subunit, and Ribosomal protein S9: HYPBUDRAFT_159085, HYPBUDRAFT_114928, HYPBUDRAFT_112963, A0A1E4RFW4, HYPBUDRAFT_92625, A0A1E4RJL6, A0A1E4RJU9, HYPBUDRAFT_152453, HYPBUDRAFT_152597, A0A1E4RLR8, HYPBUDRAFT_152006, HYPBUDRAFT_152318, HYPBUDRAFT_131880, HYPBUDRAFT_132336, HYPBUDRAFT_132217
Organellar small ribosomal subunit: HYPBUDRAFT_159085, A0A1E4RFW4, HYPBUDRAFT_92625, A0A1E4RJL6, A0A1E4RJU9, HYPBUDRAFT_152597, HYPBUDRAFT_152006
Organellar large ribosomal subunit, and Ribosomal protein L30p/L7e: A0A1E4RBP4, HYPBUDRAFT_8275, HYPBUDRAFT_153335, HYPBUDRAFT_153076, HYPBUDRAFT_156351, A0A1E4RK76, A0A1E4RNJ9, HYPBUDRAFT_147398, A0A1E4RPJ5, A0A1E4RRY0
Mixed, incl. Ribosomal protein L23, and Ribosomal protein L30p/L7e: HYPBUDRAFT_153076, HYPBUDRAFT_156351, A0A1E4RK76, A0A1E4RNJ9, A0A1E4RPJ5
Organellar large ribosomal subunit: A0A1E4RET6, HYPBUDRAFT_157959, HYPBUDRAFT_7371, A0A1E4RGW9, HYPBUDRAFT_157032, A0A1E4RIU2, HYPBUDRAFT_139876, HYPBUDRAFT_152411, A0A1E4RMD9, HYPBUDRAFT_119630, HYPBUDRAFT_152095, HYPBUDRAFT_147475, HYPBUDRAFT_152247, HYPBUDRAFT_97394, HYPBUDRAFT_159826
Mixed, incl. Ribosomal protein L3, and Ribosomal protein L6: HYPBUDRAFT_7371, A0A1E4RGW9, A0A1E4RMD9, HYPBUDRAFT_119630, HYPBUDRAFT_152095
Zinc-binding ribosomal protein, and Ribosomal protein L7/L12, C-terminal/adaptor protein ClpS-like: A0A1E4RIU2, HYPBUDRAFT_147475, HYPBUDRAFT_152247, HYPBUDRAFT_97394, HYPBUDRAFT_159826
Organellar small ribosomal subunit, and PEBP-like superfamily: HYPBUDRAFT_114780, A0A1E4RDF3, HYPBUDRAFT_163544, HYPBUDRAFT_154114, HYPBUDRAFT_112981, HYPBUDRAFT_112122, HYPBUDRAFT_153258, HYPBUDRAFT_108367, HYPBUDRAFT_108776, HYPBUDRAFT_136056, HYPBUDRAFT_104051
Mixed, incl. Ribosomal protein S19, and Mitochondrial translational initiation: HYPBUDRAFT_114780, HYPBUDRAFT_163544, HYPBUDRAFT_154114, HYPBUDRAFT_153258, HYPBUDRAFT_108776, HYPBUDRAFT_104051
Manganese/iron superoxide dismutase, C-terminal, and Mitochondrial translational initiation: HYPBUDRAFT_149112, HYPBUDRAFT_137779, HYPBUDRAFT_151897, HYPBUDRAFT_154428, HYPBUDRAFT_133051
Sin3-type complex: HYPBUDRAFT_167274, A0A1E4RIQ8, HYPBUDRAFT_152780, A0A1E4RR99, A0A1E4RTC5
Post-translational protein targeting to membrane, translocation, and SecY: A0A1E4RDW3, HYPBUDRAFT_158052, HYPBUDRAFT_122750, HYPBUDRAFT_137740, A0A1E4RLY2, A0A1E4RM79, HYPBUDRAFT_100947
Ski complex, and Std1/Mth1: A0A1E4RCJ1, A0A1E4RDJ5, HYPBUDRAFT_153754, HYPBUDRAFT_141914, A0A1E4RLL7
Translation initiation factor activity, and RNA-binding domain superfamily: HYPBUDRAFT_159156, A0A1E4RC74, A0A1E4RCG9, HYPBUDRAFT_115238, HYPBUDRAFT_129537, A0A1E4RDL5, HYPBUDRAFT_150105, HYPBUDRAFT_243394, HYPBUDRAFT_158558, A0A1E4RF31, HYPBUDRAFT_112784, A0A1E4RF44, HYPBUDRAFT_149737, HYPBUDRAFT_153587, A0A1E4RFT2, A0A1E4RFU1, TIF32, HYPBUDRAFT_153657, HYPBUDRAFT_153682, A0A1E4RGL9, NIP1, HYPBUDRAFT_12143, HYPBUDRAFT_97953, HYPBUDRAFT_139122, HYPBUDRAFT_207039, A0A1E4RJD2, PAN3, A0A1E4RKL0, HYPBUDRAFT_122778, HYPBUDRAFT_108056, HYPBUDRAFT_6038, HCR1, HYPBUDRAFT_152844, TIF35, HYPBUDRAFT_152192, A0A1E4RP23, A0A1E4RQA1, TIF34, HYPBUDRAFT_98777, HYPBUDRAFT_151331, HYPBUDRAFT_172770, PRT1, HYPBUDRAFT_103852, HYPBUDRAFT_4314, A0A1E4RTE1
Translation initiation factor activity, and Regulation of RNA stability: A0A1E4RC74, A0A1E4RCG9, HYPBUDRAFT_115238, HYPBUDRAFT_129537, A0A1E4RDL5, HYPBUDRAFT_150105, HYPBUDRAFT_243394, HYPBUDRAFT_158558, A0A1E4RF31, HYPBUDRAFT_112784, A0A1E4RF44, HYPBUDRAFT_149737, HYPBUDRAFT_153587, A0A1E4RFT2, A0A1E4RFU1, TIF32, HYPBUDRAFT_153657, A0A1E4RGL9, NIP1, HYPBUDRAFT_12143, HYPBUDRAFT_97953, HYPBUDRAFT_139122, HYPBUDRAFT_207039, A0A1E4RJD2, PAN3, A0A1E4RKL0, HYPBUDRAFT_6038, HCR1, HYPBUDRAFT_152844, TIF35, A0A1E4RP23, A0A1E4RQA1, TIF34, HYPBUDRAFT_98777, HYPBUDRAFT_151331, HYPBUDRAFT_172770, PRT1, HYPBUDRAFT_103852, HYPBUDRAFT_4314, A0A1E4RTE1
Translation initiation factor activity, and RNA-binding domain superfamily: A0A1E4RC74, A0A1E4RCG9, HYPBUDRAFT_115238, HYPBUDRAFT_129537, A0A1E4RDL5, HYPBUDRAFT_150105, HYPBUDRAFT_243394, HYPBUDRAFT_158558, A0A1E4RF44, HYPBUDRAFT_149737, A0A1E4RFT2, A0A1E4RFU1, TIF32, HYPBUDRAFT_153657, A0A1E4RGL9, NIP1, HYPBUDRAFT_12143, HYPBUDRAFT_139122, HYPBUDRAFT_207039, A0A1E4RJD2, A0A1E4RKL0, HYPBUDRAFT_6038, HCR1, HYPBUDRAFT_152844, TIF35, A0A1E4RP23, A0A1E4RQA1, TIF34, HYPBUDRAFT_98777, HYPBUDRAFT_151331, HYPBUDRAFT_172770, PRT1, HYPBUDRAFT_103852, HYPBUDRAFT_4314, A0A1E4RTE1
Translation initiation factor activity, and RNA recognition motif domain, eukaryote: A0A1E4RDL5, HYPBUDRAFT_243394, HYPBUDRAFT_158558, HYPBUDRAFT_149737, A0A1E4RFT2, TIF32, HYPBUDRAFT_153657, A0A1E4RGL9, NIP1, HYPBUDRAFT_139122, HYPBUDRAFT_207039, A0A1E4RJD2, HCR1, HYPBUDRAFT_152844, TIF35, A0A1E4RP23, A0A1E4RQA1, TIF34, HYPBUDRAFT_98777, HYPBUDRAFT_172770, PRT1, HYPBUDRAFT_4314
Eukaryotic translation initiation factor 3 complex, and W2 domain: A0A1E4RDL5, HYPBUDRAFT_243394, HYPBUDRAFT_158558, TIF32, NIP1, A0A1E4RJD2, HCR1, TIF35, TIF34, HYPBUDRAFT_98777, HYPBUDRAFT_172770, PRT1
Eukaryotic translation initiation factor 3 complex: HYPBUDRAFT_243394, HYPBUDRAFT_158558, NIP1, TIF35, TIF34, HYPBUDRAFT_172770, PRT1
Mixed, incl. Eukaryotic translation initiation factor 4F complex, and RNA recognition motif domain, eukaryote: HYPBUDRAFT_149737, A0A1E4RFT2, HYPBUDRAFT_153657, A0A1E4RGL9, HYPBUDRAFT_139122, HYPBUDRAFT_207039, HYPBUDRAFT_152844, A0A1E4RP23, A0A1E4RQA1, HYPBUDRAFT_4314
